Protoporphyrin-IX biosynthesis in Brachybacterium ginsengisoli

Class: Porphyrin-containing compound metabolism. Proteins placed by automatic annotation (unreviewed entries).

Sub-pathway: 5-aminolevulinate from L-glutamyl-tRNA(Glu)
Step 1 of 2: glutamyl-tRNA reductase (EC 1.2.1.70). Genes: hemA (CFK41_03175, A0A291GUM2)
  (S)-4-amino-5-oxopentanoate + tRNA(Glu) + NADP(+) = L-glutamyl-tRNA(Glu) + NADPH + H(+) [RHEA:12344]
Step 2 of 2: glutamate-1-semialdehyde 2,1-aminomutase (EC 5.4.3.8). Genes: hemL (CFK41_03135, A0A291GUI1)
  (S)-4-amino-5-oxopentanoate = 5-aminolevulinate [RHEA:14265]

Sub-pathway: coproporphyrinogen-III from 5-aminolevulinate
Step 1 of 4: porphobilinogen synthase (EC 4.2.1.24). Genes: CFK41_03140 (A0A291GUW2)
  2 5-aminolevulinate = porphobilinogen + 2 H2O + H(+) [RHEA:24064]
Step 3 of 4: uroporphyrinogen-III synthase (EC 4.2.1.75). Genes: CFK41_03145 (A0A291GUI7)
  hydroxymethylbilane = uroporphyrinogen III + H2O [RHEA:18965]
Step 4 of 4: uroporphyrinogen decarboxylase (EC 4.1.1.37). Genes: hemE (CFK41_03170, A0A291GUL0)
  uroporphyrinogen III + 4 H(+) = coproporphyrinogen III + 4 CO2 [RHEA:19865]
